L-arginine biosynthesis in Enterovibrio nigricans DSM 22720

Class: Amino-acid biosynthesis. Proteins placed by automatic annotation (unreviewed entries).

Sub-pathway: N(2)-acetyl-L-ornithine from L-glutamate
Step 1 of 4: amino-acid N-acetyltransferase (EC 2.3.1.1). Genes: argA (SAMN02745132_01364, A0A1T4UC31)
  L-glutamate + acetyl-CoA = N-acetyl-L-glutamate + CoA + H(+) [RHEA:24292]
Step 2 of 4: acetylglutamate kinase (EC 2.7.2.8). Genes: argB (SAMN02745132_01047, A0A1T4U9D0)
  N-acetyl-L-glutamate + ATP = N-acetyl-L-glutamyl 5-phosphate + ADP [RHEA:14629]
Step 3 of 4: N-acetyl-gamma-glutamyl-phosphate reductase (EC 1.2.1.38). Genes: argC (SAMN02745132_01048, A0A1T4U962)
  N-acetyl-L-glutamate 5-semialdehyde + phosphate + NADP(+) = N-acetyl-L-glutamyl 5-phosphate + NADPH + H(+) [RHEA:21588]
Step 4 of 4: acetylornithine transaminase (EC 2.6.1.11). Genes: argD (SAMN02745132_01022, A0A1T4U971)
  N(2)-acetyl-L-ornithine + 2-oxoglutarate = N-acetyl-L-glutamate 5-semialdehyde + L-glutamate [RHEA:18049]

Sub-pathway: carbamoyl phosphate from bicarbonate
Step 1 of 1: carbamoyl-phosphate synthase (glutamine-hydrolyzing) (EC 6.3.5.5). Genes: carA (SAMN02745132_00070, A0A1T4TST9)
  hydrogencarbonate + L-glutamine + 2 ATP + H2O = carbamoyl phosphate + L-glutamate + 2 ADP + phosphate + 2 H(+) [RHEA:18633]
  L-glutamine + H2O = L-glutamate + NH4(+) [RHEA:15889]
Step 1 of 1: carbamoyl-phosphate synthase (glutamine-hydrolyzing) (EC 6.3.5.5); carbamoyl-phosphate synthase (ammonia) (EC 6.3.4.16). Genes: carB (SAMN02745132_00069, A0A1T4TTF5)
  hydrogencarbonate + L-glutamine + 2 ATP + H2O = carbamoyl phosphate + L-glutamate + 2 ADP + phosphate + 2 H(+) [RHEA:18633]
  hydrogencarbonate + NH4(+) + 2 ATP = carbamoyl phosphate + 2 ADP + phosphate + 2 H(+) [RHEA:18029]

Sub-pathway: L-arginine from L-ornithine and carbamoyl phosphate
Step 2 of 3: argininosuccinate synthase (EC 6.3.4.5). Genes: argG (SAMN02745132_01046, A0A1T4U8X9)
  L-citrulline + L-aspartate + ATP = 2-(N(omega)-L-arginino)succinate + AMP + diphosphate + H(+) [RHEA:10932]
Step 3 of 3: argininosuccinate lyase (EC 4.3.2.1). Genes: argH (SAMN02745132_01045, A0A1T4U948)
  2-(N(omega)-L-arginino)succinate = fumarate + L-arginine [RHEA:24020]

Not placed at a step:
Other members. Genes: argR (SAMN02745132_00554, A0A1T4U1Q1)
